Organism: Shimwellia blattae DSM 4481 = NBRC 105725. Proteins placed by automatic annotation (unreviewed entries).

Sub-pathway: UDP-4-deoxy-4-formamido-beta-L-arabinose from UDP-alpha-D-glucuronate
Step 1 of 3: UDP-4-amino-4-deoxy-L-arabinose formyltransferase (EC 2.1.2.13); UDP-glucuronic acid oxidase (UDP-4-keto-hexauronic acid decarboxylating) (EC 1.1.1.305). Genes: arnA (EBL_c14160, I2B7L4)
  UDP-4-amino-4-deoxy-beta-L-arabinose + (6R)-10-formyltetrahydrofolate = UDP-4-deoxy-4-formamido-beta-L-arabinose + (6S)-5,6,7,8-tetrahydrofolate + H(+) [RHEA:24706]
  UDP-alpha-D-glucuronate + NAD(+) = UDP-beta-L-threo-pentopyranos-4-ulose + CO2 + NADH [RHEA:24702]
Step 2 of 3: UDP-4-amino-4-deoxy-L-arabinose aminotransferase (EC 2.6.1.87). Genes: arnB (EBL_c14140, I2B7L2)
  UDP-4-amino-4-deoxy-beta-L-arabinose + 2-oxoglutarate = UDP-beta-L-threo-pentopyranos-4-ulose + L-glutamate [RHEA:24710]

Pathway: UDP-4-deoxy-4-formamido-beta-L-arabinose biosynthesis (nucleotide-sugar biosynthesis) in Shimwellia blattae DSM 4481 = NBRC 105725.
